Glycolysis in Ammonifex degensii KC4

Genome GCF_000024605.1 (Clostridia); 10 of 18 orthologous groups present.

- Pgi, Glucose-6-phosphate isomerase (COG0166; EC 5.3.1.9): ADEG_RS08185 (WP_015739593.1, 448 aa)
  alpha-D-glucose 6-phosphate = beta-D-fructose 6-phosphate
- PfkA, 6-phosphofructokinase, ATP- or PPi-dependent (COG0205; EC 2.7.1.11;EC 2.7.1.90): ADEG_RS02220 (WP_015738469.1, 320 aa), ADEG_RS06235 (WP_015739222.1, 368 aa)
  beta-D-fructose 6-phosphate + ATP = beta-D-fructose 1,6-bisphosphate + ADP + H(+); beta-D-fructose 6-phosphate + diphosphate = beta-D-fructose 1,6-bisphosphate + phosphate + H(+)
- RbsK, 6-phosphofructokinase, ribokinase family (COG0524; EC 2.7.1.11): ADEG_RS04585 (WP_015738916.1, 309 aa)
  beta-D-fructose 6-phosphate + ATP = beta-D-fructose 1,6-bisphosphate + ADP + H(+)
- Fba, Fructose bisphosphate aldolase, class II (COG0191; EC 4.1.2.13): ADEG_RS00260 (WP_012818212.1, 287 aa)
  beta-D-fructose 1,6-bisphosphate = D-glyceraldehyde 3-phosphate + dihydroxyacetone phosphate
- TpiA, Triosephosphate isomerase (COG0149; EC 5.3.1.1): ADEG_RS08150 (WP_015739586.1, 255 aa)
  D-glyceraldehyde 3-phosphate = dihydroxyacetone phosphate
- GapA, Glyceraldehyde-3-phosphate dehydrogenase (COG0057; EC 1.2.1.12): ADEG_RS08160 (WP_015739588.1, 345 aa), ADEG_RS08640 (WP_015739680.1, 346 aa), ADEG_RS09375 (WP_015739817.1, 344 aa)
  D-glyceraldehyde 3-phosphate + phosphate + NAD(+) = (2R)-3-phospho-glyceroyl phosphate + NADH + H(+)
- Pgk, 3-phosphoglycerate kinase (COG0126; EC 2.7.2.3): ADEG_RS08155 (WP_015739587.1, 392 aa)
  (2R)-3-phosphoglycerate + ATP = (2R)-3-phospho-glyceroyl phosphate + ADP
- ApgM, Phosphoglycerate mutase, BPG-independent, archaeal type (COG3635; EC 5.4.2.12): ADEG_RS00905 (WP_015738232.1, 402 aa), ADEG_RS08070 (WP_015739572.1, 409 aa)
  (2R)-2-phosphoglycerate = (2R)-3-phosphoglycerate
- Eno, Enolase (COG0148; EC 4.2.1.11): ADEG_RS08145 (WP_015739585.1, 426 aa)
  (2R)-2-phosphoglycerate = phosphoenolpyruvate + H2O
- PykF, Pyruvate kinase (COG0469; EC 2.7.1.40): ADEG_RS02225 (WP_015738470.1, 586 aa)
  pyruvate + ATP = phosphoenolpyruvate + ADP + H(+)
Not found in this genome: Glk (COG0837), Hxk (COG5026), OxdD (COG2140), Pfk2 (COG4809), Fba1 (COG3588), FbaB (COG1830), GpmA (COG0588), GpmI (COG0696)
